Mureine biosynthesis in Pontimonas salivibrio CL-TW6

Genome GCF_002950575.1 (Actinomycetota); 10 of 11 orthologous groups present.

- MurA, UDP-N-acetylglucosamine enolpyruvyl transferase (COG0766; EC 2.5.1.7): C3B54_RS02835 (WP_104914227.1, 453 aa)
- MurB, UDP-N-acetylmuramate dehydrogenase (COG0812; 1.3.1.98): C3B54_RS00070 (WP_245867940.1, 391 aa)
- MurC, UDP-N-acetylmuramate-alanine ligase (COG0773; EC 6.3.2.8): C3B54_RS04845 (WP_104913492.1, 486 aa)
- MurD, UDP-N-acetylmuramoylalanine-D-glutamate ligase (COG0771; EC 6.3.2.9): C3B54_RS04830 (WP_104913489.1, 345 aa), C3B54_RS07425 (WP_158665591.1, 485 aa)
- MurE, UDP-N-acetylmuramyl tripeptide synthase (COG0769; EC 6.3.2.13): C3B54_RS04585 (WP_104913447.1, 423 aa), C3B54_RS04815 (WP_158665543.1, 518 aa)
- MurF, UDP-N-acetylmuramyl pentapeptide synthase (COG0770; EC 6.3.2.10): C3B54_RS00265 (WP_104912725.1, 415 aa), C3B54_RS02855 (WP_104913155.1, 517 aa)
- Rfe, UDP-N-acetylmuramyl pentapeptide phosphotransferase/UDP-N-acetylglucosamine-1-phosphate transferase (COG0472; EC 2.7.8.13): C3B54_RS04825 (WP_104913488.1, 365 aa), C3B54_RS07030 (WP_104913863.1, 377 aa)
- MurG, UDP-N-acetylglucosamine:LPS N-acetylglucosamine transferase (COG0707; EC 2.4.1.227): C3B54_RS04840 (WP_158665545.1, 359 aa)
- DdlA, D-alanine-D-alanine ligase (COG1181; EC 6.3.2.4): C3B54_RS00725 (WP_104912803.1, 316 aa), C3B54_RS02860 (WP_104913156.1, 383 aa)
- Alr, Alanine racemase (COG0787; EC 5.1.1.1): C3B54_RS01730 (WP_104912974.1, 363 aa), C3B54_RS04595 (WP_158665535.1, 354 aa), C3B54_RS04600 (WP_104913450.1, 221 aa)
Not found in this genome: MurI (COG0796)
